superpathway of pyrimidine deoxyribonucleotides de novo biosynthesis

Organism: Humulus lupulus
Source: HopCyc enzyme list, placed on PMN pathways by enzyme name (computationally predicted pathway/genome database)

Identifier: PWY-7211
Pathway class: Pyrimidine Deoxyribonucleotide De Novo Biosynthesis
Sub-pathways: UTP and CTP de novo biosynthesis; UMP biosynthesis I; superpathway of pyrimidine ribonucleotides de novo biosynthesis; pyrimidine deoxyribonucleotides de novo biosynthesis I
Linked pathways: L-glutamine -> L-glutamine biosynthesis I; L-aspartate -> L-aspartate biosynthesis

Summary (from the reference record of this pathway):
General Background Pyrimidine and purine nucleoside triphosphates are the activated precursors of DNA and RNA. The pyrimidine deoxyribonucleoside triphosphate dCTP and dTTP are incorporated into DNA while the ribonucleoside triphosphates CTP and UTP are incorporated into RNA. In addition, their diphosphates form activated derivatives of other molecules, such as UDP-α-D-glucose, CMP-3-deoxy-β-D-manno-octulosonate and dTDP-α-D-fucopyranose, for use in biosynthesis of polysaccharides, glycoproteins and phospholipids [PMID 9576794, 12369616, 16024685, 16669783]. In addition to de novo biosynthesis, salvage pathways reutilize exogenous free bases and nucleosides and some of the resulting pyrimidine nucleotides can enter the de novo biosynthesis pathways (see pyrimidine ribonucleosides salvage I, pyrimidine nucleobases salvage I and pyrimidine deoxyribonucleosides salvage). The de novo biosynthetic pathways consume relatively large amounts of high energy phosphate and reducing power, and thus organisms prefer to use salvage pathways when possible. However, the de novo biosynthetic pathways are necessary when exogenous precursors are limiting. In order to conserve resources, the de novo pathways are regulated both by allosteric enzymes and at the gene expression level. These essential, evolutionarily conserved biosynthetic and salvage pathways are found in both prokaryotes and eukaryotes. The pyrimidine nucleotide de novo biosynthetic pathway derives in part from the central metabolic precursors oxaloacetate and D-ribose 5-phosphate. L-aspartate, a precursor of pyrimidine ribonucleotides, is derived from oxaloacetate, which is generated in the TCA cycle. About This Pathway This superpathway illustrates the universal do novo biosynthetic route for producing pyrimidine ribonucleotides (CDP and UDP), and the most common route in which these ribonucleotides are converted to the deoxyribonucleotides, including the DNA-specific thymine deoxyribonucleoside triphosphate dTTP. This pathway is universal, and is found in archaea, bacteria, fungi, plants and animals. Deoxyribonucleotides are synthesized by reduction of ribonucleotides at the C2' position, which in this pathway is catalyzed by the rate-limiting enzyme EC 1.17.4.1, ribonucleoside-diphosphate reductase. Since this enzyme, which plays a central role in DNA replication and repair, can only perform the reduction of nucleoside-diphosphates, the conversion of the product of de novo biosynthesis, UMP, to a deoxyuridine form requires phosphorylation to UDP followed by reduction to dUDP. Likewise, reduction of the first cytidine-nucleotide that is formed de novo, CTP, to a deoxycytidine form requires dephosphorylation to CDP followed by reduction to dCDP. Formation of the DNA-specific end product dTTP requires reductive methylation of dUMP to dTMP by 5,10-methylenetetrahydropteroyl mono-L-glutamate catalyzed by thymidylate synthase (EC 2.1.1.45). The enzyme only accepts the mono-phosphorylated form dUMP. Thus, the first deoxyuridine nucleotide that is formed, dUDP, needs to be converted to the monophosphate form. This is done in two steps - phosphorylation to dUTP, followed by the removal of a diphosphate group, resulting in dUMP. Once dTMP is formed, two phosphorylations follow to form dTTP. The first step is catalyzed by the highly specific thymidylate kinase, while the second step is catalyzed by the broad substrate range enzyme nucleoside diphosphate kinase. In organisms that contain the enzyme dCTP deaminase (EC 3.5.4.13"), a second route forms dUMP from dCDP. dCDP is phosphorylated to dCTP, followed by deamination to dUTP and hydrolysis to dUMP (see pyrimidine deoxyribonucleotides de novo biosynthesis II).

Reactions in order:
[UMP biosynthesis I]
1. 2 ATP + L-glutamine + hydrogen carbonate + H2O => L-glutamate + carbamoyl phosphate + 2 ADP + phosphate + 2 H+ (EC 6.3.5.5; CARBPSYN-RXN)
   enzyme: carbamoyl phosphate synthetase, encoded by 004594F.G11, 000956F.G6, 000421F.G75
2. L-aspartate + carbamoyl phosphate => H+ + N-carbamoyl-L-aspartate + phosphate (EC 2.1.3.2; ASPCARBTRANS-RXN)
   enzyme: aspartate carbamoyltransferase, encoded by 000564F.G20
3. H+ + N-carbamoyl-L-aspartate => (S)-dihydroorotate + H2O (EC 3.5.2.3; DIHYDROOROT-RXN)
   enzyme: dihydroorotase, encoded by 001846F.G16, 001846F.G25
4. an electron-transfer quinone + (S)-dihydroorotate [in] => an electron-transfer quinol + orotate [in] (EC 1.3.5.2; DIHYDROOROTATE-DEHYDROGENASE-RXN; location: inner membrane (sensu Gram-negative Bacteria))
   enzyme: dihydroorotate dehydrogenase, encoded by 000014F.G37
5. 5-phospho-α-D-ribose 1-diphosphate + orotate => orotidine 5'-phosphate + diphosphate (EC 2.4.2.10; OROPRIBTRANS-RXN)
   enzyme: orotate phosphoribosyltransferase, encoded by 006060F.G3, 007056F.G1
6. orotidine 5'-phosphate + H+ => UMP + CO2 (EC 4.1.1.23; OROTPDECARB-RXN)
   enzyme: orotidine-5'-phosphate decarboxylase, encoded by 006060F.G3, 007056F.G1
[UTP and CTP de novo biosynthesis]
7. ATP + UMP => ADP + UDP (EC 2.7.4.22, 2.7.4.14; RXN-12002)
   enzyme: UMP kinase, encoded by 000942F.G21, 006191F.G2, 007266F.G7, 002508F.G21, 002508F.G13, 001201F.G17, 000496F.G41, 004327F.G2
8. ATP + UDP => ADP + UTP (EC 2.7.4.6; UDPKIN-RXN)
   no enzyme is linked to this step in the database
9. ATP + UTP + L-glutamine + H2O => 2 H+ + ADP + phosphate + CTP + L-glutamate (EC 6.3.4.2; CTPSYN-RXN)
   enzyme: CTP synthetase, encoded by 000023F.G63, 000200F.G52, 001196F.G37, 000334F.G17
[pyrimidine deoxyribonucleotides de novo biosynthesis I]
10. UDP + a reduced thioredoxin => dUDP + an oxidized thioredoxin + H2O (EC 1.17.4.1; UDPREDUCT-RXN)
   enzyme: ribonucleoside-diphosphate reductase, encoded by 000140F.G50, 001292F.G20, 004180F.G19, 000271F.G28
11. ATP + dUDP => ADP + dUTP (EC 2.7.4.6; DUDPKIN-RXN)
   no enzyme is linked to this step in the database
12. dUTP + H2O => H+ + dUMP + diphosphate (EC 3.6.1.23, 3.6.1.9; DUTP-PYROP-RXN)
   enzyme: dUTP diphosphatase, encoded by 000288F.G23, 001011F.G66, 001277F.G10, 000014F.G26, 005909F.G12
13. a 5,10-methylenetetrahydrofolate + dUMP => dTMP + a 7,8-dihydrofolate (EC 2.1.1.45; THYMIDYLATESYN-RXN)
   enzyme: thymidylate synthase, encoded by 000623F.G13, 000026F.G113, 002249F.G7
14. ATP + dTMP => ADP + dTDP (EC 2.7.4.12, 2.7.4.13, 2.7.4.9; DTMPKI-RXN)
   enzyme: dTMP kinase, encoded by 000337F.G21, 003188F.G2, 004130F.G9, 000063F.G43, 006787F.G4, 000020F.G54, 000936F.G11, 003977F.G21, 004663F.G14, 001232F.G8, 002089F.G8, 000946F.G16, 001433F.G8, 000361F.G32
15. ATP + dTDP => ADP + dTTP (EC 2.7.4.6; DTDPKIN-RXN)
   no enzyme is linked to this step in the database
16. H2O + CTP => H+ + phosphate + CDP (EC 3.6.1.15; RXN-12195)
   no enzyme is linked to this step in the database
17. CDP + a reduced thioredoxin => dCDP + an oxidized thioredoxin + H2O (EC 1.17.4.1; CDPREDUCT-RXN)
   enzyme: ribonucleoside-diphosphate reductase, encoded by 000140F.G50, 001292F.G20, 004180F.G19, 000271F.G28
18. ATP + dCDP => ADP + dCTP (EC 2.7.4.6; DCDPKIN-RXN)
   no enzyme is linked to this step in the database

Genes (47): 004594F.G11, 000956F.G6, 000421F.G75, 000564F.G20, 001846F.G16, 001846F.G25, 000014F.G37, 006060F.G3, 007056F.G1, 000942F.G21, 006191F.G2, 007266F.G7, 002508F.G21, 002508F.G13, 001201F.G17, 000496F.G41, 004327F.G2, 000023F.G63, 000200F.G52, 001196F.G37, 000334F.G17, 000140F.G50, 001292F.G20, 004180F.G19, 000271F.G28, 000288F.G23, 001011F.G66, 001277F.G10, 000014F.G26, 005909F.G12, 000623F.G13, 000026F.G113, 002249F.G7, 000337F.G21, 003188F.G2, 004130F.G9, 000063F.G43, 006787F.G4, 000020F.G54, 000936F.G11, 003977F.G21, 004663F.G14, 001232F.G8, 002089F.G8, 000946F.G16, 001433F.G8, 000361F.G32
